L-valine biosynthesis in Salinibacterium xinjiangense

Class: Amino-acid biosynthesis. Proteins placed by automatic annotation (unreviewed entries).

Sub-pathway: L-valine from pyruvate
Step 1 of 4: acetolactate synthase (EC 2.2.1.6). Genes: SAMN06296378_0533 (A0A2C8YRR0), SAMN06296378_0534 (A0A2C8YS12)
  2 pyruvate + H(+) = (2S)-2-acetolactate + CO2 [RHEA:25249]
Step 2 of 4: ketol-acid reductoisomerase (NADP(+)) (EC 1.1.1.86); ketol-acid reductoisomerase [NAD(P)(+)] (EC 1.1.1.383). Genes: ilvC (SAMN06296378_0535, A0A2C8YRW9)
  (2R)-2,3-dihydroxy-3-methylbutanoate + NADP(+) = (2S)-2-acetolactate + NADPH + H(+) [RHEA:22068]
  (2R,3R)-2,3-dihydroxy-3-methylpentanoate + NADP(+) = (S)-2-ethyl-2-hydroxy-3-oxobutanoate + NADPH + H(+) [RHEA:13493]
Step 3 of 4: dihydroxy-acid dehydratase (EC 4.2.1.9). Genes: ilvD (SAMN06296378_0532, A0A2C8YRV7)
  (2R,3R)-2,3-dihydroxy-3-methylpentanoate = (S)-3-methyl-2-oxopentanoate + H2O [RHEA:27694]
  (2R)-2,3-dihydroxy-3-methylbutanoate = 3-methyl-2-oxobutanoate + H2O [RHEA:24809]
Step 4 of 4: branched-chain-amino-acid transaminase (EC 2.6.1.42). Genes: SAMN06296378_0593 (A0A2C8YSP0)
  L-valine + 2-oxoglutarate = 3-methyl-2-oxobutanoate + L-glutamate [RHEA:24813]
  L-leucine + 2-oxoglutarate = 4-methyl-2-oxopentanoate + L-glutamate [RHEA:18321]
  L-isoleucine + 2-oxoglutarate = (S)-3-methyl-2-oxopentanoate + L-glutamate [RHEA:24801]
